ecModel_batch (Yeast-Species-GEMs, ec_Komagataella_pastoris_GEM): Mannose type O-glycan biosynthesis
Organism: Komagataella pastoris (genes given as their S. cerevisiae orthologs)
5 reactions and 3 genes.

reaction | equation | compartment | EC | gene rule | PMID
dolichyl-phosphate-mannose--protein mannosyltransferase (arm) | dolichyl D-mannosyl phosphate -> pmet_r_0362 | endoplasmic reticulum | - | (PMT6 and PMT1) or PMT1 or PMT4 or PMT6 | -
dolichyl-phosphate-mannose--protein mannosyltransferase (No1) | pmet_r_0362 [endoplasmic reticulum] + 0.05176 prot_P33775 [cytoplasm] + 0.05176 prot_P42934 [cytoplasm] -> dolichyl phosphate [endoplasmic reticulum] + H+ [endoplasmic reticulum] + mannan [endoplasmic reticulum] | several | - | PMT6 and PMT1 | -
dolichyl-phosphate-mannose--protein mannosyltransferase (No2) | pmet_r_0362 [endoplasmic reticulum] + 0.05176 prot_P33775 [cytoplasm] -> dolichyl phosphate [endoplasmic reticulum] + H+ [endoplasmic reticulum] + mannan [endoplasmic reticulum] | several | - | PMT1 | -
dolichyl-phosphate-mannose--protein mannosyltransferase (No3) | pmet_r_0362 [endoplasmic reticulum] + 3.91788e-06 prot_P46971 [cytoplasm] -> dolichyl phosphate [endoplasmic reticulum] + H+ [endoplasmic reticulum] + mannan [endoplasmic reticulum] | several | - | PMT4 | -
dolichyl-phosphate-mannose--protein mannosyltransferase (No4) | pmet_r_0362 [endoplasmic reticulum] + 0.05176 prot_P42934 [cytoplasm] -> dolichyl phosphate [endoplasmic reticulum] + H+ [endoplasmic reticulum] + mannan [endoplasmic reticulum] | several | - | PMT6 | -